DNA replication in Salimicrobium flavidum

Class: Genetic information processing. Proteins placed by automatic annotation (unreviewed entries).

Member: ribonucleoside-diphosphate reductase (EC 1.17.4.1). Genes: SAMN05421687_10966 (A0A1N7K6X4), SAMN05421687_10967 (A0A1N7K710)
  a 2'-deoxyribonucleoside 5'-diphosphate + [thioredoxin]-disulfide + H2O = a ribonucleoside 5'-diphosphate + [thioredoxin]-dithiol [RHEA:23252]
